Organism: Brachypodium distachyon
Source: BrachyCyc Gramene table (computationally predicted pathway/genome database)

Reaction steps:
1. ATP + L-methionine + H2O => S-adenosyl-L-methionine + phosphate + diphosphate (EC 2.5.1.6)
   enzyme: methionine adenosyltransferase activity, encoded by BRADI2G11250, BRADI2G12160, BRADI2G12150
   enzyme: ORF, encoded by BRADI1G45890
2. S-adenosyl-L-methionine => H+ + S-methyl-5'-thioadenosine + 1-aminocyclopropane-1-carboxylate (EC 4.4.1.14)
   enzyme: 1-aminocyclopropane-1-carboxylate synthase activity, encoded by BRADI3G29210, BRADI2G04860, BRADI1G10030, BRADI3G52980, BRADI5G20427, BRADI3G23160, BRADI2G56330, BRADI1G59220, BRADI2G24300, BRADI2G05790, BRADI5G19100, BRADI1G49966, BRADI4G31003, BRADI4G31960, BRADI1G20995
   enzyme: unnamed (annotated "cellular amino acid and derivative metabolic process"), encoded by BRADI1G41740, BRADI4G16430, BRADI4G16440, BRADI3G11430, BRADI4G11580
   enzyme: ORF, encoded by BRADI4G16820
   enzyme: unnamed (annotated "phosphate metabolic process"), encoded by BRADI1G60777
3. H+ + L-ascorbate + 1-aminocyclopropane-1-carboxylate + dioxygen => 2 H2O + ethene + dehydroascorbate + hydrogen cyanide + CO2 (EC 1.14.17.4)
   enzyme: iron ion binding, encoded by BRADI4G31820

Genes (27): BRADI2G11250, BRADI2G12160, BRADI1G45890, BRADI2G12150, BRADI3G29210, BRADI2G04860, BRADI1G41740, BRADI1G10030, BRADI4G16430, BRADI4G16440, BRADI3G52980, BRADI5G20427, BRADI3G23160, BRADI2G56330, BRADI1G59220, BRADI2G24300, BRADI2G05790, BRADI5G19100, BRADI1G49966, BRADI4G31003, BRADI4G31960, BRADI4G16820, BRADI3G11430, BRADI4G11580, BRADI1G60777, BRADI1G20995, BRADI4G31820

This is the pathway ethylene biosynthesis from methionine

Identifier: ETHYL-PWY
Synonyms: ethene biosynthesis from methionine
Pathway class: Ethene Biosynthesis
Evidence in the reference record: experimental
References: PMID 19947911

Summary (from the reference record of this pathway):
General Information: Bacteria, fungi, and plants produce ethylene. In plants, ethylene is an important hormone that regulates plant growth and development. It is well-known as a fruit-ripening hormone and is biologically active in trace amounts. Ethylene also plays a general role as a growth inhibitor in promoting leaf and flower senescence and abscission. In plants, methionine is the only known precursor of ethylene biosynthesis. Ethylene is synthesized from methionine through intermediates S-adenosyl-methionine (SAM) and aminocyclopropane-carboxylate (ACC). Ethylene synthesis can be induced by environmental stress and other plant growth hormones such as auxin. Its production and action can be inhibited by specific ethylene inhibitors such as silver and high concentration of CO2.
